Organism: Saccharomonospora piscinae. Proteins placed by automatic annotation (unreviewed entries).

Member: thymidylate synthase (FAD) (EC 2.1.1.148). Genes: thyX (B1813_06215, A0A1V9AAH6)
  dUMP + (6R)-5,10-methylene-5,6,7,8-tetrahydrofolate + NADPH + H(+) = dTMP + (6S)-5,6,7,8-tetrahydrofolate + NADP(+) [RHEA:29043]

Pathway: dTTP biosynthesis (pyrimidine metabolism) in Saccharomonospora piscinae.
